Gemmobacter-aquarius (paromita98/RECONSTRUCTION-OF-GENOME-SCALE-METABOLIC-MODEL): L-lysine biosynthesis III
Organism: Paragemmobacter aquarius
6 reactions and 5 genes.

- H+ + meso-2,6-Diaminopimelate => CO2 + L-Lysine in the cytosol. meso-2,6-diaminoheptanedioate carboxy-lyase (L-lysine-forming) (EC 4.1.1.20), encoded by NZ_CP028918_1_3334432_3335682.
- ATP + L-Aspartate <=> ADP + 4-Phospho-L-aspartate in the cytosol. ATP:L-aspartate 4-phosphotransferase (EC 2.7.2.4), encoded by NZ_CP028918_1_2387166_2388395.
- Phosphate + NADP + L-Aspartate4-semialdehyde <=> H+ + NADPH + 4-Phospho-L-aspartate in the cytosol. L-Aspartate-4-semialdehyde:NADP+ oxidoreductase (phosphorylating) (EC 1.2.1.11), encoded by NZ_CP028918_1_205727_204735.
- Pyruvate + L-Aspartate4-semialdehyde => H2O + H+ + (2S,4S)-4-Hydroxy-2,3,4,5-tetrahydrodipicolinate in the cytosol. L-Aspartate-4-semialdehyde hydro-lyase (adding pyruvate and cyclizing) (EC 4.3.3.7, 4.2.1.52), encoded by NZ_CP028918_1_347732_348601.
- H+ + NADH + (2S,4S)-4-Hydroxy-2,3,4,5-tetrahydrodipicolinate => H2O + NAD + tetrahydrodipicolinate in the cytosol. 2,3,4,5-Tetrahydrodipicolinate:NAD+ oxidoreductase (EC 1.17.1.8, 1.3.1.26), encoded by NZ_CP028918_1_37532_36744.
- H+ + NADPH + (2S,4S)-4-Hydroxy-2,3,4,5-tetrahydrodipicolinate => H2O + NADP + tetrahydrodipicolinate in the cytosol. 2,3,4,5-Tetrahydrodipicolinate:NADP+ oxidoreductase (EC 1.17.1.8, 1.3.1.26), encoded by NZ_CP028918_1_37532_36744.

Genes: NZ_CP028918_1_3334432_3335682, NZ_CP028918_1_2387166_2388395, NZ_CP028918_1_205727_204735, NZ_CP028918_1_347732_348601, NZ_CP028918_1_37532_36744